Folate biosynthesis in Simkaniaceae bacterium

Genome GCA_018399055.1 (Chlamydiota); 1 of 9 orthologous groups present.

- FolC, Folylpolyglutamate synthase/Dihydrofolate synthase (COG0285; EC 6.3.2.12;EC 6.3.2.17): KFB95_06780 (QVL55016.1, 378 aa)
  7,8-dihydropteroate + L-glutamate + ATP = 7,8-dihydrofolate + ADP + phosphate + H(+); (6S)-5,6,7,8-tetrahydrofolyl-(gamma-L-Glu)(n) + L-glutamate + ATP = (6S)-5,6,7,8-tetrahydrofolyl-(gamma-L-Glu)(n+1) + ADP + phosphate + H(+)
Not found in this genome: FolE (COG0302), FolE2 (COG1469), NIF3 (COG0327), PhoA (COG1785), FolB (COG1539), FolK (COG0801), FolP (COG0294), FolA (COG0262)
